Organism: Zea mays
Source: MapMan bin assignment (PLAZA 5.0)

Genes assigned to this bin (1):
- PHS1 (Protein POOR HOMOLOGOUS SYNAPSIS 1)

MapMan bin: Cell cycle organisation > mitosis and meiosis > meiotic recombination > meiotic double strand break processing > regulatory protein for RAD50 nuclear import (PHS1)
Identifier: 13.3.5.3.2
Parent bin: Cell cycle organisation > mitosis and meiosis > meiotic recombination > meiotic double strand break processing
